Oxidative Phosphorylation in Oceanobacillus damuensis PT 20
Subsystem of EMBL GEMs Oceanobacillus damuensis PT 20, a genome-scale metabolic model of Oceanobacillus damuensis PT 20. It holds 7 reactions and 13 genes.
The model file names no subsystems; reactions are grouped by the subsystem or pathway that their identifiers have in BiGG, VMH, KEGG or MetaCyc, so a group may be only a fragment of its pathway.

- Ubiquinone-8 [cytosol] + D-Glucose [periplasm] + H2O [periplasm] => Ubiquinol-8 [cytosol] + D-Gluconate [periplasm] + H+ [periplasm]. Glucose dehydrogenase (ubiquinone-8 as acceptor) (periplasm), encoded by WP_067726746.1.
- L-Lactate + Ubiquinone-8 => Pyruvate + Ubiquinol-8 in the cytosol. L-Lactate dehydrogenase (ubiquinone) (EC 1.1.2.3), encoded by WP_084268705.1.
- 2-Demethylmenaquinone 8 + H+ + Nicotinamide adenine dinucleotide - reduced => 2-Demethylmenaquinol 8 + Nicotinamide adenine dinucleotide in the cytosol. NADH dehydrogenase (demethylmenaquinone-8 & 0 protons), no gene assigned.
- H+ + Nicotinamide adenine dinucleotide phosphate - reduced + Ubiquinone-8 => Nicotinamide adenine dinucleotide phosphate + Ubiquinol-8 in the cytosol. NADPH Quinone Reductase (Ubiquinone-8), encoded by WP_067726139.1.
- Nicotinamide adenine dinucleotide + Nicotinamide adenine dinucleotide phosphate - reduced => Nicotinamide adenine dinucleotide - reduced + Nicotinamide adenine dinucleotide phosphate in the cytosol. NAD transhydrogenase (EC 1.6.1.3), encoded by WP_067727035.1.
- H+ + Nicotinamide adenine dinucleotide phosphate - reduced + Ubiquinone => Nicotinamide adenine dinucleotide phosphate + Ubiquinol in the cytosol. QRr, encoded by WP_067726158.1.
- H+ + Nicotinamide adenine dinucleotide phosphate - reduced + Oxidized thioredoxin => Nicotinamide adenine dinucleotide phosphate + Reduced thioredoxin in the cytosol. Thioredoxin reductase (NADPH) (EC 1.8.1.9), encoded by WP_067725415.1 or WP_067725710.1 or WP_067727035.1 or WP_067727128.1 or WP_067727574.1 or WP_067729787.1 or WP_067730289.1 or WP_067730294.1 or WP_084268834.1 or (WP_067725415.1 and WP_067729787.1) or (WP_067725415.1 and WP_067730289.1).

Genes: WP_067726746.1, WP_084268705.1, WP_067726139.1, WP_067727035.1, WP_067726158.1, WP_067725415.1, WP_067725710.1, WP_067727128.1, WP_067727574.1, WP_067729787.1, WP_067730289.1, WP_067730294.1, WP_084268834.1